Pathway: Glycerophospholipid metabolism - Streptomyces inhibens
KEGG pathway sine00564
Organism: Streptomyces inhibens (Prokaryotes > Bacteria > Actinomycetota > Streptomyces)
The steps and any description are KEGG's general ones. This genome's genes are matched to them by orthology.
Class: Metabolism > Lipid metabolism

[Phosphatidylcholine (PC) biosynthesis, PE => PC (module M00091, complete in this genome)]
(1) Phosphatidylethanolamine => Phosphatidyl-N-methylethanolamine. S-Adenosyl-L-methionine + Phosphatidylethanolamine <=> S-Adenosyl-L-homocysteine + Phosphatidyl-N-methylethanolamine (R02056, EC 2.1.1.17). Catalysed by phosphatidylethanolamine/phosphatidyl-N-methylethanolamine N-methyltransferase: KI385_10715.
(2) Phosphatidyl-N-methylethanolamine => Phosphatidyl-N-dimethylethanolamine. S-Adenosyl-L-methionine + Phosphatidyl-N-methylethanolamine <=> S-Adenosyl-L-homocysteine + Phosphatidyl-N-dimethylethanolamine (R03424, EC 2.1.1.71). Catalysed by phosphatidylethanolamine/phosphatidyl-N-methylethanolamine N-methyltransferase: KI385_10715.
(3) Phosphatidyl-N-dimethylethanolamine => Phosphatidylcholine. S-Adenosyl-L-methionine + Phosphatidyl-N-dimethylethanolamine <=> S-Adenosyl-L-homocysteine + Phosphatidylcholine (R01320, EC 2.1.1.71). Catalysed by phosphatidylethanolamine/phosphatidyl-N-methylethanolamine N-methyltransferase: KI385_10715.

[Phosphatidylethanolamine (PE) biosynthesis, PA => PS => PE (module M00093, complete in this genome)]
(1) Phosphatidate => CDP-diacylglycerol. CTP + Phosphatidate <=> Diphosphate + CDP-diacylglycerol (R01799, EC 2.7.7.41). Catalysed by phosphatidate cytidylyltransferase: KI385_31910.
(2) CDP-diacylglycerol => Phosphatidylserine. CDP-diacylglycerol + L-Serine <=> CMP + Phosphatidylserine (R01800, EC 2.7.8.8). Catalysed by CDP-diacylglycerol---serine O-phosphatidyltransferase: pssA (KI385_35800).
(3) Phosphatidylserine => Phosphatidylethanolamine. Phosphatidylserine <=> Phosphatidylethanolamine + CO2 (R02055, EC 4.1.1.65). Catalysed by phosphatidylserine decarboxylase: KI385_35805.

[Further reactions]
* Phosphatidylcholine => Choline phosphate + 1,2-Diacyl-sn-glycerol. Phosphatidylcholine + H2O <=> 1,2-Diacyl-sn-glycerol + Choline phosphate (R01312, EC 3.1.4.3). Catalysed by phospholipase C: KI385_21110, KI385_31260, KI385_34750.
* sn-Glycero-3-phosphocholine => sn-Glycerol 3-phosphate + Choline. sn-Glycero-3-phosphocholine + H2O <=> Choline + sn-Glycerol 3-phosphate (R01030, EC 3.1.4.46). Catalysed by glycerophosphoryl diester phosphodiesterase: KI385_08830, KI385_09915, KI385_12370, KI385_23875, KI385_25465, KI385_38945.
* sn-Glycerol 3-phosphate <=> Glycerone phosphate. sn-Glycerol 3-phosphate + NAD+ <=> Glycerone phosphate + NADH + H+ (R00842, EC 1.1.1.94). Catalysed by glycerol-3-phosphate dehydrogenase (NAD(P)+): KI385_31580.
* 1-Acyl-sn-glycerol 3-phosphate => Phosphatidate. Phosphatidate + CoA <=> 1-Acyl-sn-glycerol 3-phosphate + Acyl-CoA (R02241, EC 2.3.1.51). Catalysed by 1-acyl-sn-glycerol-3-phosphate acyltransferase: KI385_09920, KI385_11305, KI385_13245, KI385_39935.
* Glycerone phosphate => sn-Glycerol 1-phosphate. sn-Glycerol 1-phosphate + NAD+ <=> Glycerone phosphate + NADH + H+ (R05679, EC 1.1.1.261). Catalysed by glycerol-1-phosphate dehydrogenase [NAD(P)+]: KI385_36715.
* Glycerone phosphate => sn-Glycerol 1-phosphate. sn-Glycerol 1-phosphate + NADP+ <=> Glycerone phosphate + NADPH + H+ (R05680, EC 1.1.1.261). Catalysed by glycerol-1-phosphate dehydrogenase [NAD(P)+]: KI385_36715.
* sn-Glycerol 3-phosphate <=> Glycerone phosphate. sn-Glycerol 3-phosphate + NADP+ <=> Glycerone phosphate + NADPH + H+ (R00844, EC 1.1.1.94). Catalysed by glycerol-3-phosphate dehydrogenase (NAD(P)+): KI385_31580.
* sn-Glycerol 3-phosphate <=> Glycerone phosphate. sn-Glycerol 3-phosphate + FAD <=> Glycerone phosphate + FADH2 (R00848, EC 1.1.5.3). Catalysed by glycerol-3-phosphate dehydrogenase: KI385_10420, KI385_20130, KI385_32510.
* Phosphatidylethanolamine => Ethanolamine phosphate + 1,2-Diacyl-sn-glycerol. Phosphatidylethanolamine + H2O <=> 1,2-Diacyl-sn-glycerol + Ethanolamine phosphate (R02052, EC 3.1.4.3). Catalysed by phospholipase C: KI385_21110, KI385_31260, KI385_34750.
* sn-Glycero-3-phosphoethanolamine => Ethanolamine + sn-Glycerol 3-phosphate. sn-Glycero-3-phosphoethanolamine + H2O <=> Ethanolamine + sn-Glycerol 3-phosphate (R01470, EC 3.1.4.46). Catalysed by glycerophosphoryl diester phosphodiesterase: KI385_08830, KI385_09915, KI385_12370, KI385_23875, KI385_25465, KI385_38945.
* CDP-diacylglycerol => Phosphatidylglycerophosphate. CDP-diacylglycerol + sn-Glycerol 3-phosphate <=> CMP + Phosphatidylglycerophosphate (R01801, EC 2.7.8.5). Catalysed by CDP-diacylglycerol---glycerol-3-phosphate 3-phosphatidyltransferase: pgsA (KI385_32370).
* Phosphatidylglycerol => 1,2-Diacyl-sn-glycerol + 1,2-Diacyl-sn-glycerol. Phosphatidylglycerol + H2O <=> 1,2-Diacyl-sn-glycerol + sn-Glycerol 3-phosphate (R02027, EC 3.1.4.3). Catalysed by phospholipase C: KI385_21110, KI385_31260, KI385_34750.
* CDP-diacylglycerol + Phosphatidylglycerol => Cardiolipin. Phosphatidylglycerol + CDP-diacylglycerol <=> Cardiolipin + CMP (R02030, EC 2.7.8.41). Catalysed by cardiolipin synthase (CMP-forming): KI385_07330.

[Modules complete in this genome]
* Phosphatidylcholine (PC) biosynthesis, PE => PC (M00091)
* Phosphatidylethanolamine (PE) biosynthesis, PA => PS => PE (M00093)
